EMBL GEMs Microtetraspora glauca NRRL B 3735: Riboflavin metabolism
Organism: Microtetraspora glauca NRRL B 3735
3 reactions and 3 genes.
The model file names no subsystems; reactions are grouped by the subsystem or pathway that their identifiers have in BiGG, VMH, KEGG or MetaCyc, so a group may be only a fragment of its pathway.

1. ACP1 FMN (ACP1_FMN), EC 3.1.3.2
   FMN + H2O → Phosphate + Riboflavin  (cytosol)
   Genes: WP_063835272.1

2. GTP cyclohydrolase II (GTPCII)
   GTP + 3 H2O → Formate + 2 H+ + Diphosphate + 2 5 Diamino 6 hydroxy 4 5 phosphoribosylamino pyrimidine  (cytosol)
   Genes: WP_030493646.1

3. Diaminohydroxyphosphoribosylaminopyrimidine deaminase (DHPPDA)
   H+ + H2O + 2 5 Diamino 6 hydroxy 4 5 phosphoribosylamino pyrimidine → 5-Amino-6-(5'-phosphoribosylamino)uracil + Ammonium  (cytosol)
   Genes: WP_030493643.1